Organism: Mesoplasma coleopterae. Proteins placed by automatic annotation (unreviewed entries).

Sub-pathway: UDP from UMP (UMPK route)
Step 1 of 1: UMP kinase (EC 2.7.4.22). Genes: pyrH (MCOLE_v1c05840, A0A2K8P658)
  UMP + ATP = UDP + ADP [RHEA:24400]

Sub-pathway: CTP from UDP
Step 2 of 2: CTP synthase (glutamine hydrolyzing) (EC 6.3.4.2). Genes: pyrG (MCOLE_v1c06640, A0A2K8P336)
  UTP + L-glutamine + ATP + H2O = CTP + L-glutamate + ADP + phosphate + 2 H(+) [RHEA:26426]
  UTP + NH4(+) + ATP = CTP + ADP + phosphate + 2 H(+) [RHEA:16597]
  L-glutamine + H2O = L-glutamate + NH4(+) [RHEA:15889]

Pathway: CTP biosynthesis via de novo pathway (pyrimidine metabolism) in Mesoplasma coleopterae.
